Pathway: Flagellar assembly - Chitinimonas koreensis
KEGG pathway cks02040
Organism: Chitinimonas koreensis (Prokaryotes > Bacteria > Betaproteobacteria > Chitinimonas)
Genes are placed on KEGG's reference pathway by orthology. The organism may not use every step.
Class: Cellular Processes > Cell motility

[Genes]
fliE (H9L41_08630): flagellar hook-basal body complex protein FliE [K02408]
fliF (H9L41_08635): flagellar M-ring protein FliF [K02409]
fliG (H9L41_08640): flagellar motor switch protein FliG [K02410]
H9L41_08645: flagellar assembly protein FliH [K02411]
fliI (H9L41_08650): flagellar protein export ATPase FliI [K02412; EC 7.4.2.8]
fliJ (H9L41_08655): flagellar export protein FliJ [K02413]
H9L41_08660: flagellar hook-length control protein FliK [K02414]
H9L41_08665: flagellar basal body-associated FliL family protein [K02415]
fliM (H9L41_08670): flagellar motor switch protein FliM [K02416]
fliN (H9L41_08675): flagellar motor switch protein FliN [K02417]
fliO (H9L41_08680): flagellar biosynthetic protein FliO [K02418]
fliP (H9L41_08685): flagellar type III secretion system pore protein FliP [K02419]
fliQ (H9L41_08690): flagellar biosynthesis protein FliQ [K02420]
fliR (H9L41_08695): flagellar biosynthetic protein FliR [K02421]
flhA (H9L41_07790): flagellar biosynthesis protein FlhA [K02400]
flhB (H9L41_07845): flagellar type III secretion system protein FlhB [K02401]
flgB (H9L41_09645): flagellar basal body rod protein FlgB [K02387]
flgC (H9L41_09650): flagellar basal body rod protein FlgC [K02388]
H9L41_09655: flagellar hook assembly protein FlgD [K02389]
H9L41_09660: flagellar hook-basal body complex protein [K02390]
flgF (H9L41_09670): flagellar basal-body rod protein FlgF [K02391]
flgG (H9L41_09675): flagellar basal-body rod protein FlgG [K02392]
H9L41_09685: flagellar basal body P-ring protein FlgI [K02394]
flgJ (H9L41_09695): flagellar assembly peptidoglycan hydrolase FlgJ [K02395]
flgK (H9L41_09700): flagellar hook-associated protein FlgK [K02396]
flgL (H9L41_09705): flagellar hook-associated protein FlgL [K02397]
H9L41_03145: flagellin [K02406]
H9L41_08270: flagellin [K02406]
H9L41_09880: flagellin [K02406]
H9L41_09920: flagellin [K02406]
fliD (H9L41_05160): flagellar filament capping protein FliD [K02407]
fliD (H9L41_09890): flagellar filament capping protein FliD [K02407]
fliS (H9L41_09895): flagellar export chaperone FliS [K02422]
H9L41_09900: hypothetical protein [K02423]
H9L41_08300: flagellar motor protein [K02556]
motA (H9L41_08530): flagellar motor stator protein MotA [K02556]
motB (H9L41_08535): flagellar motor protein MotB [K02557]
motD (H9L41_17385): flagellar motor protein MotD [K02557]
flgM (H9L41_17370): flagellar biosynthesis anti-sigma factor FlgM [K02398]
H9L41_17375: flagellar protein FlgN [K02399]
H9L41_22885: transporter substrate-binding domain-containing protein [K02424]
H9L41_02105: RNA polymerase factor sigma-54 [K03092]
H9L41_08625: sigma-54-dependent Fis family transcriptional regulator [K10943]
H9L41_08305: RNA polymerase sigma factor FliA [K02405]
